Chorismate biosynthesis in Sphingomonas ginsenosidivorax

Class: Metabolic intermediate biosynthesis. Proteins placed by automatic annotation (unreviewed entries).

Sub-pathway: chorismate from D-erythrose 4-phosphate and phosphoenolpyruvate
Step 2 of 7: 3-dehydroquinate synthase (EC 4.2.3.4). Genes: aroB (FSB78_11610, A0A5C6UFF6)
  7-phospho-2-dehydro-3-deoxy-D-arabino-heptonate = 3-dehydroquinate + phosphate [RHEA:21968]
Step 3 of 7: 3-dehydroquinate dehydratase (EC 4.2.1.10). Genes: aroQ (FSB78_07255, A0A5C6UJB8)
  3-dehydroquinate = 3-dehydroshikimate + H2O [RHEA:21096]
Step 4 of 7: shikimate dehydrogenase (NADP(+)) (EC 1.1.1.25). Genes: aroE (FSB78_15815, A0A5C6ULC4)
  shikimate + NADP(+) = 3-dehydroshikimate + NADPH + H(+) [RHEA:17737]
Step 5 of 7: shikimate kinase (EC 2.7.1.71). Genes: aroK (FSB78_11605, A0A5C6UH53)
  shikimate + ATP = 3-phosphoshikimate + ADP + H(+) [RHEA:13121]
Step 6 of 7: 3-phosphoshikimate 1-carboxyvinyltransferase (EC 2.5.1.19). Genes: aroA (FSB78_03680, A0A5C6UDU6)
  3-phosphoshikimate + phosphoenolpyruvate = 5-O-(1-carboxyvinyl)-3-phosphoshikimate + phosphate [RHEA:21256]
Step 7 of 7: chorismate synthase (EC 4.2.3.5). Genes: aroC (FSB78_12775, A0A5C6UHM3)
  5-O-(1-carboxyvinyl)-3-phosphoshikimate = chorismate + phosphate [RHEA:21020]
